One subsystem of EMBL GEMs Endozoicomonas elysicola DSM 22380, a genome-scale metabolic model of Endozoicomonas elysicola DSM 22380: 29 reactions and 22 genes.
The model file names no subsystems; reactions are grouped by the subsystem or pathway that their identifiers have in BiGG, VMH, KEGG or MetaCyc, so a group may be only a fragment of its pathway.

reaction | equation | compartment | EC | gene rule | PMID
3-deoxy -D-manno-octulosonic -acid 8-phosphate synthase | D-Arabinose 5-phosphate + H2O + Phosphoenolpyruvate -> 3-Deoxy-D-manno-octulosonate 8-phosphate + Phosphate | cytosol | 2.5.1.55 | WP_026258538.1 | -
3-deoxy-manno-octulosonate-8-phosphatase | H2O + 3-Deoxy-D-manno-octulosonate 8-phosphate -> 3-Deoxy-D-manno-2-octulosonate + Phosphate | cytosol | 3.1.3.45 | - | -
3-deoxy-manno-octulosonate cytidylyltransferase | CTP + 3-Deoxy-D-manno-2-octulosonate -> CMP-3-deoxy-D-manno-octulosonate + Diphosphate | cytosol | 2.7.7.38 | WP_020582903.1 | -
3-deoxy-D-manno-octulosonic acid transferase | CMP-3-deoxy-D-manno-octulosonate + 2,3,2'3'-Tetrakis(beta-hydroxymyristoyl)-D-glucosaminyl-1,6-beta-D-glucosamine 1,4'-bisphosphate -> CMP + H+ + KDO-lipid IV(A) | cytosol | 2.4.99.12 | WP_020580725.1 | -
3-deoxy-D-manno-octulosonic acid transferase | CMP-3-deoxy-D-manno-octulosonate + KDO-lipid IV(A) -> CMP + H+ + KDO(2)-lipid IV(A) | cytosol | 2.4.99.13 | WP_020580725.1 | -
Endotoxin Synthesis (lauroyl transferase) | Dodecanoyl-ACP (n-C12:0ACP) + KDO(2)-lipid IV(A) -> Acyl carrier protein + KDO(2)-lipid IV(A) with laurate | cytosol | 2.3.1.241 | WP_020583843.1 | -
UDP-N-acetylglucosamine acyltransferase | (R)-3-Hydroxytetradecanoyl-[acyl-carrier protein] + UDP-N-acetyl-D-glucosamine <-> Acyl carrier protein + UDP-3-O-(3-hydroxytetradecanoyl)-N-acetylglucosamine | cytosol | 2.3.1.129 | WP_020584358.1 or (WP_020582918.1 and WP_020584358.1) | -
UDP-3-O-acetylglucosamine deacetylase | H2O + UDP-3-O-(3-hydroxytetradecanoyl)-N-acetylglucosamine -> Acetate + UDP-3-O-(3-hydroxytetradecanoyl)-D-glucosamine | cytosol | 3.5.1.108 | WP_020584853.1 | -
UDP-3-O-(3-hydroxymyristoyl)glucosamine acyltransferase | (R)-3-Hydroxytetradecanoyl-[acyl-carrier protein] + UDP-3-O-(3-hydroxytetradecanoyl)-D-glucosamine -> Acyl carrier protein + H+ + UDP-2,3-bis(3-hydroxytetradecanoyl)glucosamine | cytosol | 2.3.1.191 | WP_020584356.1 | -
Lipid A disaccaride synthase | 2,3-Bis(3-hydroxytetradecanoyl)-beta-D-glucosaminyl 1-phosphate + UDP-2,3-bis(3-hydroxytetradecanoyl)glucosamine -> H+ + Lipid A Disaccharide + UDP | cytosol | 2.4.1.182 | WP_020584359.1 | -
Tetraacyldisaccharide 4'kinase | ATP + Lipid A Disaccharide -> ADP + H+ + 2,3,2'3'-Tetrakis(beta-hydroxymyristoyl)-D-glucosaminyl-1,6-beta-D-glucosamine 1,4'-bisphosphate | cytosol | 2.7.1.130 | WP_033403085.1 | -
UDP-sugar hydrolase | H2O + UDP-2,3-bis(3-hydroxytetradecanoyl)glucosamine -> 2 H+ + 2,3-Bis(3-hydroxytetradecanoyl)-beta-D-glucosaminyl 1-phosphate + UMP | cytosol | 3.6.1.54 | WP_020582321.1 or WP_020583358.1 | -
Endotoxin Synthesis (myristoyl transferase) | KDO(2)-lipid IV(A) with laurate + Myristoyl-ACP (n-C14:0ACP) -> Acyl carrier protein + KDO(2)-lipid (A) | cytosol | 2.3.1.243 | - | -
Heptosyltransferase I (LPS core synthesis) | ADP-L-glycero-D-manno-heptose + KDO(2)-lipid (A) -> ADP + H+ + Heptosyl-kdo2-lipidA | cytosol | 2.4 | WP_020584604.1 | -
Heptosyltransferase II (LPS core synthesis) | ADP-L-glycero-D-manno-heptose + Heptosyl-kdo2-lipidA -> ADP + H+ + Heptosyl-heptosyl-kdo2-lipidA | cytosol | 2 | WP_034843979.1 | -
Glucosyltransferase (LPS core synthesis) (glucosyl-(1->4Hep1)-heptosyl-(1->3)-heptosyl-(1->5)-kdo2-lipidA) | Heptosyl-heptosyl-kdo2-lipidA + UDPglucose -> H+ + UDP + Glucosyl-heptosyl-heptosyl-kdo2-lipidA | cytosol | - | WP_026258045.1 | -
Heptosyltransferase (LPS core synthesis) (heptosyl-(1->3Hep2)-glucosyl-(1->4Hep1)-heptosyl-(1->3)-heptosyl-(1->5)-kdo2-lipidA) | ADP-L-glycero-D-manno-heptose + Glucosyl-heptosyl-heptosyl-kdo2-lipidA -> ADP + H+ + Heptosyl-glucosyl-heptosyl-heptosyl-kdo2-lipidA | cytosol | - | - | -
Geobacter metallireucens modelified lipid A transport via ABC system (periplasm) | ATP [cytosol] + H2O [cytosol] + Heptosyl-glucosyl-heptosyl-heptosyl-kdo2-lipidA [cytosol] -> ADP [cytosol] + H+ [cytosol] + Phosphate [cytosol] + Heptosyl-glucosyl-heptosyl-heptosyl-kdo2-lipidA [periplasm] | several | - | WP_020584079.1 | -
4-amino-4-deoxy-L-arabinotransferase (LPS lipid A modification, periplasmic face of membrane)) | Undecaprenyl phosphate-4-amino-4-deoxy-L-arabinose + Heptosyl-glucosyl-heptosyl-heptosyl-kdo2-lipidA -> Undecaprenyl phosphate + 4-Amino-4-deoxy-L-arabinose modified core oligosaccharide lipid A (G. metallireducens, variant 1) | periplasm | - | WP_020584796.1 | -
G. metallireducens core lipid A transport via ABC system (periplasm to extracellular) | ATP [cytosol] + H2O [cytosol] + 4-Amino-4-deoxy-L-arabinose modified core oligosaccharide lipid A (G. metallireducens, variant 1) [periplasm] -> ADP [cytosol] + H+ [cytosol] + Phosphate [cytosol] + 4-Amino-4-deoxy-L-arabinose modified core oligosaccharide lipid A (G. metallireducens, variant 1) [extracellular space] | several | - | - | -
Undecaprenyl phosphate transport (cytoplasm to periplasm) | Undecaprenyl phosphate [periplasm] -> Undecaprenyl phosphate [cytosol] | several | - | - | -
Sedoheptulose 7-phosphate isomerase | Sedoheptulose 7-phosphate -> D-Glycero-D-manno-heptose 7-phosphate | cytosol | 5.3.1.28 | WP_020581833.1 or WP_020584874.1 or WP_026258215.1 | -
D-glycero-D-manno-heptose 7-phosphate kinase | ATP + D-Glycero-D-manno-heptose 7-phosphate -> ADP + D-Glycero-D-manno-heptose 1,7-bisphosphate + H+ | cytosol | - | WP_020580705.1 | -
D-glycero-D-manno-heptose 1,7-bisphosphate phosphatase | D-Glycero-D-manno-heptose 1,7-bisphosphate + H2O -> D-Glycero-D-manno-heptose 1-phosphate + Phosphate | cytosol | - | - | -
D-glycero-D-manno-hepose 1-phosphate adenyltransferase | ATP + D-Glycero-D-manno-heptose 1-phosphate + H+ -> ADP-D-glycero-D-manno-heptose + Diphosphate | cytosol | 2.7.7.70 | WP_020580705.1 | -
ADP-D-glycero-D-manno-heptose epimerase | ADP-D-glycero-D-manno-heptose -> ADP-L-glycero-D-manno-heptose | cytosol | 5.1.3.20 | - | -
UDP-glucuronate C-4'' decarboxylase | NAD+ + UDP-D-glucuronate -> CO2 + NADH + UDP-4-keto-pyranose | cytosol | 1.1.1.305 | - | -
UDP-4''-ketopentose:UDP-4-amino-4-deoxy-L-arabinose aminotransferase | L-Glutamate + UDP-4-keto-pyranose <-> 2-Oxoglutarate + Uridine 5''-diphospho-{beta}-4-deoxy-4-amino-L-arabinose | cytosol | 2.6.1.87 | WP_020584502.1 | -
Transport (cytoplasm to periplasm) | Undecaprenyl phosphate-4-amino-4-deoxy-L-arabinose [cytosol] -> Undecaprenyl phosphate-4-amino-4-deoxy-L-arabinose [periplasm] | several | - | - | -

Genes: WP_020583843.1, WP_026258045.1, WP_020584079.1, WP_020580705.1, WP_020584604.1, WP_034843979.1, WP_020582903.1, WP_026258538.1, WP_020584796.1, WP_020584359.1, WP_020580725.1, WP_020581833.1, WP_020584874.1, WP_026258215.1, WP_033403085.1, WP_020584356.1, WP_020584358.1, WP_020582918.1, WP_020584502.1, WP_020584853.1, WP_020582321.1, WP_020583358.1

Subsystem: Lipopolysaccharide Biosynthesis / Recycling